Nitrogen metabolism in Planktothrix paucivesiculata PCC 9631
Subsystem of EMBL GEMs Planktothrix paucivesiculata PCC 9631, a genome-scale metabolic model of Planktothrix paucivesiculata PCC 9631. It holds 10 reactions and 9 genes.
The model file names no subsystems; reactions are grouped by the subsystem or pathway that their identifiers have in BiGG, VMH, KEGG or MetaCyc, so a group may be only a fragment of its pathway.

1. Allantoinase (ALLTN), EC 3.5.2.5
   Allantoin + H2O -> Allantoate + H+  (cytosol)
   Genes: WP_083622439.1 or WP_083624129.1

2. Cyanate aminohydrolase (CYNTAH), EC 4.2.1.104
   Cyanate + 3 H+ + Bicarbonate -> 2 CO2 + Ammonium  (cytosol)
   Genes: WP_083623880.1

3. L-glutamate ferredoxin oxidoreductase (GLMS_syn), EC 1.4.7.1
   2-Oxoglutarate + L-Glutamine + 2 H+ + 2 Reduced ferredoxin -> 2 L-Glutamate + 2 Oxidized ferredoxin  (cytosol)
   Genes: WP_083616092.1

4. GLYCL 2 (GLYCL_2), EC 2.1.2.10
   CO2 + 5,10-Methylenetetrahydrofolate + NADH + Ammonium -> Glycine + NAD+ + 5,6,7,8-Tetrahydrofolate  (cytosol)
   Genes: WP_083619523.1

5. Nitrous oxide reductase (nadh) (N2OR), EC 1.7.99.6
   H+ + Nitrous oxide + NADH -> H2O + NAD+ + Nitrogen  (cytosol)
   Genes: WP_083623319.1

6. Ferredoxin-nitrate reductase (NAR_syn), EC 1.7.7.2
   2 H+ + Nitrate + 2 Reduced ferredoxin -> H2O + Nitrite + 2 Oxidized ferredoxin  (cytosol)
   Genes: WP_083617653.1

7. Ferredoxin-Nitrite Reductase (NOR_syn), EC 1.7.7.1
   8 H+ + Nitrite + 6 Reduced ferredoxin -> 2 H2O + Ammonium + 6 Oxidized ferredoxin  (cytosol)
   Genes: WP_083617661.1

8. Nitrite Reductase (Ubiquinole-8, periplasm) (NTRIR3pp)
   3 Ubiquinol-8 [cytosol] + 2 H+ [periplasm] + Nitrite [periplasm] -> 3 Ubiquinone-8 [cytosol] + 2 H2O [periplasm] + Ammonium [periplasm]

9. Nitrite Reductase (Menaquinole-8, periplasm) (NTRIR4pp)
   3 Menaquinol 8 [cytosol] + 2 H+ [periplasm] + Nitrite [periplasm] -> 3 Menaquinone 8 [cytosol] + 2 H2O [periplasm] + Ammonium [periplasm]

10. Ureidoglycolate hydrolase (UGLYCH), EC 3.5.3.19
   2 H+ + H2O + (-)-Ureidoglycolate -> CO2 + Glyoxylate + 2 Ammonium  (cytosol)
   Genes: WP_083618936.1

Genes: WP_083622439.1, WP_083624129.1, WP_083623880.1, WP_083616092.1, WP_083619523.1, WP_083623319.1, WP_083617653.1, WP_083617661.1, WP_083618936.1